Organism: Leptolyngbya boryana NIES-2135. Proteins placed by automatic annotation (unreviewed entries).

Sub-pathway: L-histidine from 5-phospho-alpha-D-ribose 1-diphosphate
Step 1 of 9: ATP phosphoribosyltransferase (EC 2.4.2.17). Genes: hisG (NIES2135_33920, A0A1Z4JIQ3)
  1-(5-phospho-beta-D-ribosyl)-ATP + diphosphate = 5-phospho-alpha-D-ribose 1-diphosphate + ATP [RHEA:18473]
Step 3 of 9: phosphoribosyl-AMP cyclohydrolase (EC 3.5.4.19); phosphoribosyl-ATP diphosphatase (EC 3.6.1.31). Genes: hisI (NIES2135_05890, A0A1Z4JAT8), hisI (NIES2135_51590, A0A1Z4JNK6)
  1-(5-phospho-beta-D-ribosyl)-5'-AMP + H2O = 1-(5-phospho-beta-D-ribosyl)-5-[(5-phospho-beta-D-ribosylamino)methylideneamino]imidazole-4-carboxamide [RHEA:20049]
  1-(5-phospho-beta-D-ribosyl)-ATP + H2O = 1-(5-phospho-beta-D-ribosyl)-5'-AMP + diphosphate + H(+) [RHEA:22828]
Step 4 of 9: 1-(5-phosphoribosyl)-5-[(5-phosphoribosylamino)methylideneamino]imidazole-4-carboxamide isomerase (EC 5.3.1.16). Genes: hisA (NIES2135_31410, A0A1Z4JHV1)
  1-(5-phospho-beta-D-ribosyl)-5-[(5-phospho-beta-D-ribosylamino)methylideneamino]imidazole-4-carboxamide = 5-[(5-phospho-1-deoxy-D-ribulos-1-ylimino)methylamino]-1-(5-phospho-beta-D-ribosyl)imidazole-4-carboxamide [RHEA:15469]
Step 5 of 9: imidazole glycerol-phosphate synthase (EC 4.3.2.10). Genes: hisF (NIES2135_29390, A0A1Z4JHA0)
  5-[(5-phospho-1-deoxy-D-ribulos-1-ylimino)methylamino]-1-(5-phospho-beta-D-ribosyl)imidazole-4-carboxamide + L-glutamine = D-erythro-1-(imidazol-4-yl)glycerol 3-phosphate + 5-amino-1-(5-phospho-beta-D-ribosyl)imidazole-4-carboxamide + L-glutamate + H(+) [RHEA:24793]
Step 5 of 9: imidazole glycerol-phosphate synthase (EC 4.3.2.10); glutaminase (EC 3.5.1.2). Genes: hisH (NIES2135_30640, A0A1Z4JHK1)
  5-[(5-phospho-1-deoxy-D-ribulos-1-ylimino)methylamino]-1-(5-phospho-beta-D-ribosyl)imidazole-4-carboxamide + L-glutamine = D-erythro-1-(imidazol-4-yl)glycerol 3-phosphate + 5-amino-1-(5-phospho-beta-D-ribosyl)imidazole-4-carboxamide + L-glutamate + H(+) [RHEA:24793]
  L-glutamine + H2O = L-glutamate + NH4(+) [RHEA:15889]
Step 6 of 9: imidazoleglycerol-phosphate dehydratase (EC 4.2.1.19). Genes: hisB (NIES2135_40050, A0A1Z4JKA5)
  D-erythro-1-(imidazol-4-yl)glycerol 3-phosphate = 3-(imidazol-4-yl)-2-oxopropyl phosphate + H2O [RHEA:11040]
Step 7 of 9: histidinol-phosphate transaminase (EC 2.6.1.9). Genes: hisC (NIES2135_16640, A0A1Z4JDM9), hisC (NIES2135_20130, A0A1Z4JEL7)
  L-histidinol phosphate + 2-oxoglutarate = 3-(imidazol-4-yl)-2-oxopropyl phosphate + L-glutamate [RHEA:23744]
Step 9 of 9: histidinol dehydrogenase (EC 1.1.1.23). Genes: hisD (NIES2135_06020, A0A1Z4JAN6)
  L-histidinol + 2 NAD(+) + H2O = L-histidine + 2 NADH + 3 H(+) [RHEA:20641]

Not placed at a step:
Other members. Genes: hisZ (NIES2135_02340, A0A1Z4J9I5)

Pathway: L-histidine biosynthesis (amino-acid biosynthesis) in Leptolyngbya boryana NIES-2135.
